A KEGG organism pathway
Organism: Cloacibacillus porcorum (Prokaryotes > Bacteria > Synergistota > Cloacibacillus)
Derived from the reference map by orthology, which does not show that the pathway is active here.

[Genes]
* BED41_10385: hypothetical protein [K02395]
* BED41_05850: RNA polymerase sigma factor RpoD [K03086]
* BED41_08780: hypothetical protein [K03092]

Name of this pathway: Flagellar assembly - Cloacibacillus porcorum
KEGG pathway cpor02040
Class: Cellular Processes > Cell motility
